Pathway: Glycerolipid metabolism - Bacillus glycinifermentans
KEGG pathway bgy00561
Organism: Bacillus glycinifermentans (Prokaryotes > Bacteria > Bacilli > Bacillus)
Genes are placed on KEGG's reference pathway by orthology. The organism may not use every step.
Class: Metabolism > Lipid metabolism

Acylglycerol degradation (module M00098, partly present)
1. Triacylglycerol => 1,2-Diacyl-sn-glycerol. Triacylglycerol + H2O <=> 1,2-Diacyl-sn-glycerol + Fatty acid (R02250, EC 3.1.1.3). Catalysed by triacylglycerol lipase: lip (BGLY_2794).
2. 1,2-Diacyl-sn-glycerol => 1-Acylglycerol. 1,2-Diacyl-sn-glycerol + H2O <=> 1-Acylglycerol + Fatty acid (R02687, EC 3.1.1.3). Catalysed by triacylglycerol lipase: lip.
3. 1-Acylglycerol => Glycerol. Reaction R01351. No gene is listed for this step.

Further reactions
  1-Acyl-sn-glycerol 3-phosphate => Phosphatidate. Phosphatidate + CoA <=> 1-Acyl-sn-glycerol 3-phosphate + Acyl-CoA (R02241, EC 2.3.1.51). Catalysed by 1-acyl-sn-glycerol-3-phosphate acyltransferase: plsC (BGLY_1052).
  Glycerol => sn-Glycerol 3-phosphate. ATP + Glycerol <=> ADP + sn-Glycerol 3-phosphate (R00847, EC 2.7.1.30). Catalysed by glycerol kinase: glpK (BGLY_1022).
  Acyl phosphate + sn-Glycerol 3-phosphate => 1-Acyl-sn-glycerol 3-phosphate. Acyl phosphate + sn-Glycerol 3-phosphate <=> 1-Acyl-sn-glycerol 3-phosphate + Orthophosphate (R12241, EC 2.3.1.275). Catalysed by acyl phosphate:glycerol-3-phosphate acyltransferase: plsY (BGLY_2270).
  1,2-Diacyl-sn-glycerol => Phosphatidate. ATP + 1,2-Diacyl-sn-glycerol <=> ADP + Phosphatidate (R02240, EC 2.7.1.107). Catalysed by diacylglycerol kinase (ATP): dagK (BGLY_0752).
  1,2-Diacyl-sn-glycerol => 3-D-Glucosyl-1,2-diacylglycerol. UDP-glucose + 1,2-Diacyl-sn-glycerol <=> UDP + 3-D-Glucosyl-1,2-diacylglycerol (R02689, EC 2.4.1.315). Catalysed by processive 1,2-diacylglycerol beta-glucosyltransferase: ugtP (BGLY_2585), BGLY_3681.
  3-D-Glucosyl-1,2-diacylglycerol => Diglucosyldiacylglycerol. 3-D-Glucosyl-1,2-diacylglycerol + UDP-glucose <=> Diglucosyldiacylglycerol + UDP (R04377, EC 2.4.1.315). Catalysed by processive 1,2-diacylglycerol beta-glucosyltransferase: ugtP, BGLY_3681.
  Diglucosyldiacylglycerol => Glycerophosphoglycoglycerolipid. Phosphatidylglycerol + Diglucosyldiacylglycerol <=> 1,2-Diacyl-sn-glycerol + Glycerophosphoglycoglycerolipid (R05081, EC 2.7.8.20). Catalysed by lipoteichoic acid synthase: ltaS2 (BGLY_0812), yfnI (BGLY_4544), yqgS (BGLY_2936), yvgJ (BGLY_3915).
  Digalactosyl-diacylglycerol => 1,2-Diacyl-3-beta-D-galactosyl-sn-glycerol. Digalactosyl-diacylglycerol + H2O <=> 1,2-Diacyl-3-beta-D-galactosyl-sn-glycerol + D-Galactose (R04470, EC 3.2.1.22). Catalysed by alpha-galactosidase: melA (BGLY_1169).
  alpha-Kojibiosyldiacylglycerol => Glycerophosphoglycoglycerolipid. Phosphatidylglycerol + alpha-Kojibiosyldiacylglycerol <=> 1,2-Diacyl-sn-glycerol + Glycerophosphoglycoglycerolipid (R10849, EC 2.7.8.20). Catalysed by lipoteichoic acid synthase: ltaS2, yfnI, yqgS, yvgJ.
  Glycerol <=> Glycerone. Glycerol + NAD+ <=> Glycerone + NADH + H+ (R01034, EC 1.1.1.6). Catalysed by glycerol dehydrogenase: gldA (BGLY_0853).
  D-Glyceraldehyde <=> D-Glycerate. D-Glyceraldehyde + NAD+ + H2O <=> D-Glycerate + NADH + H+ (R01752, EC 1.2.1.3). Catalysed by aldehyde dehydrogenase (NAD+): dhaS (BGLY_2501).
  D-Glycerate => 2-Phospho-D-glycerate. D-Glycerate + ATP <=> 2-Phospho-D-glycerate + ADP (R08572, EC 2.7.1.165). Catalysed by glycerate 2-kinase: BGLY_0013.
  Glycerol <=> D-Glyceraldehyde. Glycerol + NADP+ <=> D-Glyceraldehyde + NADPH + H+ (R01041, EC 1.1.1.2). Catalysed by alcohol dehydrogenase (NADP+): adhA (BGLY_2344).
  Acyl-[acyl-carrier protein] => Acyl phosphate. Acyl-[acyl-carrier protein] + Orthophosphate <=> Acyl phosphate + Acyl-carrier protein (R12240, EC 2.3.1.274). Catalysed by phosphate acyltransferase: plsX (BGLY_1805).

Compounds on the reference map, across all species
UDP-glucose; Acyl-CoA; sn-Glycerol 3-phosphate; D-Glucose 1-phosphate; Glycerone phosphate; Glycerol; Fatty acid; Acyl-[acyl-carrier protein]; Glycerone; 3-Phospho-D-glycerate; D-Glycerate; Phosphatidate; Triacylglycerol; D-Glyceraldehyde; 2-Phospho-D-glycerate; 1,2-Diacyl-sn-glycerol; 1-Acyl-sn-glycerol 3-phosphate; 3-Hydroxypropanal; 1-Acylglycerol; Acyl phosphate; Propane-1,3-diol; 1,2-Diacyl-3-beta-D-galactosyl-sn-glycerol; 3-D-Glucosyl-1,2-diacylglycerol; 2-Acyl-3-O-(beta-D-galactosyl)-sn-glycerol; 1,2-Diacyl-3-[3-(alpha-D-N-acetylneuraminyl)-beta-D-galactosyl]-sn-glycerol; 3-beta-D-Galactosyl-sn-glycerol; Digalactosyl-diacylglycerol; Acyl1-monogalactosyl-diacylglycerol; Diglucosyldiacylglycerol; Glycerophosphoglycoglycerolipid; Lipoteichoic acid; 1,2-Diacyl-3-alpha-D-glucosyl-sn-glycerol; alpha-Kojibiosyldiacylglycerol; UDP-6-sulfoquinovose; Sulfoquinovosyldiacylglycerol; Glycerophosphoglycoglycerolipid; Lipoteichoic acid; 1,2-Diacyl-3-O-[beta-D-galactosyl-(1->6)-beta-D-galactosyl]-sn-glycerol

Related pathways
  Glycolysis / Gluconeogenesis; Fatty acid degradation; Glycerophospholipid metabolism
